Biotin biosynthesis in Bisbaumannia pacifica

Class: Cofactor biosynthesis. Proteins placed by automatic annotation (unreviewed entries).

Sub-pathway: 7,8-diaminononanoate from 8-amino-7-oxononanoate (SAM route)
Step 1 of 1: adenosylmethionine--8-amino-7-oxononanoate transaminase (EC 2.6.1.62). Genes: bioA (HPA02_21100, A0A510XAU0)
  (8S)-8-amino-7-oxononanoate + S-adenosyl-L-methionine = S-adenosyl-4-methylsulfanyl-2-oxobutanoate + (7R,8S)-7,8-diammoniononanoate [RHEA:16861]

Sub-pathway: biotin from 7,8-diaminononanoate
Step 1 of 2: dethiobiotin synthase (EC 6.3.3.3). Genes: bioD (HPA02_17270, A0A510X7S8)
  (7R,8S)-7,8-diammoniononanoate + CO2 + ATP = (4R,5S)-dethiobiotin + ADP + phosphate + 3 H(+) [RHEA:15805]
Step 2 of 2: biotin synthase (EC 2.8.1.6). Genes: bioB (HPA02_17310, A0A510X7N1)
  (4R,5S)-dethiobiotin + (sulfur carrier)-SH + 2 reduced [2Fe-2S]-[ferredoxin] + 2 S-adenosyl-L-methionine = (sulfur carrier)-H + biotin + 2 5'-deoxyadenosine + 2 L-methionine + 2 oxidized [2Fe-2S]-[ferredoxin] [RHEA:22060]

Not placed at a step:
Member: malonyl-[acyl-carrier protein] O-methyltransferase (EC 2.1.1.197). Genes: bioC (HPA02_17280, A0A510XAC2)
  malonyl-[ACP] + S-adenosyl-L-methionine = malonyl-[ACP] methyl ester + S-adenosyl-L-homocysteine [RHEA:17105]
Member: 8-amino-7-oxononanoate synthase (EC 2.3.1.47). Genes: bioF (HPA02_17300, A0A510X9T2)
  6-carboxyhexanoyl-[ACP] + L-alanine + H(+) = (8S)-8-amino-7-oxononanoate + holo-[ACP] + CO2 [RHEA:42288]
